Organism: Ureibacillus acetophenoni. Proteins placed by automatic annotation (unreviewed entries).

Sub-pathway: D-alanine from L-alanine
Step 1 of 1: alanine racemase (EC 5.1.1.1). Genes: SAMN05877842_111145 (A0A285UJM1)
  L-alanine = D-alanine [RHEA:20249]

Pathway: D-alanine biosynthesis (amino-acid biosynthesis) in Ureibacillus acetophenoni.
